Organism: Trichoderma asperellum CBS 433.97. Proteins placed by automatic annotation (unreviewed entries).

Sub-pathway: N-acetyl-alpha-D-glucosamine 1-phosphate from alpha-D-glucosamine 6-phosphate (route I)
Step 1 of 2: glucosamine-phosphate N-acetyltransferase (EC 2.3.1.4). Genes: M441DRAFT_72015 (A0A2T3YYD4), M441DRAFT_129594 (A0A2T3ZJJ6)
  D-glucosamine 6-phosphate + acetyl-CoA = N-acetyl-D-glucosamine 6-phosphate + CoA + H(+) [RHEA:10292]
Step 2 of 2: phosphoacetylglucosamine mutase (EC 5.4.2.3). Genes: M441DRAFT_61557 (A0A2T3YWC7)
  N-acetyl-alpha-D-glucosamine 1-phosphate = N-acetyl-D-glucosamine 6-phosphate [RHEA:23804]

Sub-pathway: alpha-D-glucosamine 6-phosphate from D-fructose 6-phosphate
Step 1 of 1: glutamine--fructose-6-phosphate transaminase (isomerizing) (EC 2.6.1.16). Genes: M441DRAFT_30842 (A0A2T3YWM0)
  D-fructose 6-phosphate + L-glutamine = D-glucosamine 6-phosphate + L-glutamate [RHEA:13237]

Not placed at a step:
Other members. Genes: M441DRAFT_167407 (A0A2T3ZAC1), M441DRAFT_126101 (A0A2T3ZQA0)

Pathway: UDP-N-acetyl-alpha-D-glucosamine biosynthesis (nucleotide-sugar biosynthesis) in Trichoderma asperellum CBS 433.97.
